2-deoxy-D-ribose 1-phosphate degradation in Halalkalibacter krulwichiae

Class: Carbohydrate degradation. Proteins placed by automatic annotation (unreviewed entries).

Sub-pathway: D-glyceraldehyde 3-phosphate and acetaldehyde from 2-deoxy-alpha-D-ribose 1-phosphate
Step 2 of 2: deoxyribose-phosphate aldolase (EC 4.1.2.4). Genes: deoC1 (BkAM31D_05295, A0A1X9M7D1), deoC2 (BkAM31D_03975, A0A1X9MA80)
  2-deoxy-D-ribose 5-phosphate = D-glyceraldehyde 3-phosphate + acetaldehyde [RHEA:12821]
